A KEGG organism pathway
Organism: Hermetia illucens (black soldier fly) (Eukaryotes > Animals > Insects > Diptera)
Projected from a reference pathway through KEGG orthologs, so not all of it need apply to this organism.

Reaction sequence 1
1. Propanoyl-CoA <=> Propenoyl-CoA. Electron-transferring flavoprotein + Propanoyl-CoA <=> Reduced electron-transferring flavoprotein + Propenoyl-CoA (R04432, EC 1.3.8.1). Catalysed by butyryl-CoA dehydrogenase: 119652461, Arc42 (119659577). Alternatively: Propanoyl-CoA + Oxygen <=> Propenoyl-CoA + Hydrogen peroxide (R12356, EC 1.3.3.6). Catalysed by acyl-CoA oxidase: 119652145, Acox3 (119653048), ACOX1 (119653626), 119661275.
2. Propenoyl-CoA <=> 3-Hydroxypropionyl-CoA. 3-Hydroxypropionyl-CoA <=> Propenoyl-CoA + H2O (R03045, EC 4.2.1.17). Catalysed by enoyl-CoA hydratase: Echs1 (119654997); enoyl-CoA hydratase / long-chain 3-hydroxyacyl-CoA dehydrogenase: Mtpalpha (119650780).
3. 3-Hydroxypropionyl-CoA <=> 3-Hydroxypropanoate. 3-Hydroxypropanoate + CoA <=> 3-Hydroxypropionyl-CoA + H2O (R03158, EC 3.1.2.4). Catalysed by 3-hydroxyisobutyryl-CoA hydrolase: Hibch (119651143).
4. 3-Hydroxypropanoate <=> 3-Oxopropanoate. 3-Hydroxypropanoate + NAD+ <=> 3-Oxopropanoate + NADH + H+ (R01608, EC 1.1.1.59). Catalysed by 3-hydroxyisobutyrate/3-hydroxypropionate dehydrogenase: 119661518.
5. 3-Oxopropanoate => Acetyl-CoA. 3-Oxopropanoate + CoA + NAD+ <=> Acetyl-CoA + CO2 + NADH + H+ (R00705, EC 1.2.1.18, 1.2.1.27). Catalysed by malonate-semialdehyde dehydrogenase (acetylating) / methylmalonate-semialdehyde dehydrogenase: 119653395, 119653397. Alternatively: 3-Oxopropanoate + CoA + NADP+ <=> Acetyl-CoA + CO2 + NADPH + H+ (R00706, EC 1.2.1.18). Catalysed by malonate-semialdehyde dehydrogenase (acetylating) / methylmalonate-semialdehyde dehydrogenase: 119653395, 119653397.

Reaction sequence 2
1. Uracil <=> 5,6-Dihydrouracil. 5,6-Dihydrouracil + NADP+ <=> Uracil + NADPH + H+ (R00978, EC 1.3.1.2). Catalysed by dihydropyrimidine dehydrogenase (NADP+): su(r) (119657313).
2. 5,6-Dihydrouracil <=> 3-Ureidopropionate. 5,6-Dihydrouracil + H2O <=> 3-Ureidopropionate (R02269, EC 3.5.2.2). Catalysed by dihydropyrimidinase: CRMP (119658890).
3. 3-Ureidopropionate <=> beta-Alanine. 3-Ureidopropionate + H2O <=> beta-Alanine + CO2 + Ammonia (R00905, EC 3.5.1.6). Catalysed by beta-ureidopropionase: 119646482.
4. New starting compound: Thymine => (R)-5,6-Dihydrothymine. (R)-5,6-Dihydrothymine + NADP+ <=> Thymine + NADPH + H+ (R01415, EC 1.3.1.2). Catalysed by dihydropyrimidine dehydrogenase (NADP+): su(r).
5. (R)-5,6-Dihydrothymine => (R)-3-Ureidoisobutyrate. (R)-5,6-Dihydrothymine + H2O <=> (R)-3-Ureidoisobutyrate (R03055, EC 3.5.2.2). Catalysed by dihydropyrimidinase: CRMP.
6. (R)-3-Ureidoisobutyrate => (R)-3-Amino-2-methylpropanoate. (R)-3-Ureidoisobutyrate + H2O <=> (R)-3-Amino-2-methylpropanoate + CO2 + Ammonia (R04666, EC 3.5.1.6). Catalysed by beta-ureidopropionase: 119646482.

Further reactions
  beta-Alanine <=> 3-Oxopropanoate. beta-Alanine + 2-Oxoglutarate <=> 3-Oxopropanoate + L-Glutamate (R00908, EC 2.6.1.19). Catalysed by 4-aminobutyrate aminotransferase / (S)-3-amino-2-methylpropionate transaminase: Gabat (119648133).
  Carnosine => beta-Alanine + L-Histidine. Carnosine + H2O <=> beta-Alanine + L-Histidine (R01166, EC 3.4.13.18). Catalysed by cytosolic nonspecific dipeptidase: 119649821, Cndp2 (119660005).
  L-Aspartate => beta-Alanine. L-Aspartate <=> beta-Alanine + CO2 (R00489, EC 4.1.1.11, 4.1.1.15). Catalysed by glutamate decarboxylase: Gad1 (119650350); sulfinoalanine decarboxylase / aspartate 1-decarboxylase: black (119651007).
  3-Aminopropanal => beta-Alanine. 3-Aminopropanal + NAD+ + H2O <=> beta-Alanine + NADH + H+ (R00904, EC 1.2.1.3, 1.2.1.5). Catalysed by aldehyde dehydrogenase (NAD+): Aldh (119653748), 119658905, 119658906, 119659499, 119659862, 119660003, 119660009; aldehyde dehydrogenase (NAD(P)+): Aldh-III (119646976); aldehyde dehydrogenase family 7 member A1: 119657503.
  4-Aminobutyraldehyde => 4-Aminobutanoate. 4-Aminobutyraldehyde + NAD+ + H2O <=> 4-Aminobutanoate + NADH + H+ (R02549, EC 1.2.1.3). Catalysed by aldehyde dehydrogenase (NAD+): Aldh, 119658905, 119658906, 119659499, 119659862, 119660003, 119660009; aldehyde dehydrogenase family 7 member A1: 119657503.

This pathway is beta-Alanine metabolism - Hermetia illucens (black soldier fly).
KEGG pathway his00410
Class: Metabolism > Metabolism of other amino acids

Modules complete in this genome
  Pyrimidine degradation, uracil => beta-alanine, thymine => 3-aminoisobutanoate (M00046)
  Malonate semialdehyde pathway, propanoyl-CoA => acetyl-CoA (M00013)
